Pyruvate fermentation to lactate in Gasterosteus aculeatus aculeatus

Class: Fermentation. Proteins placed by automatic annotation (unreviewed entries).

Sub-pathway: (S)-lactate from pyruvate
Step 1 of 1: L-lactate dehydrogenase (EC 1.1.1.27). Genes: ENSGACG00000001041.2 (G3N7X2), ENSGACG00000004329.2 (G3NK43), ENSGACG00000011270.2 (G3PBH1)
  (S)-lactate + NAD(+) = pyruvate + NADH + H(+) [RHEA:23444]
